Two-component system - Ekhidna algicida
KEGG pathway ealg02020
Organism: Ekhidna algicida (Prokaryotes > Bacteria > Bacteroidota > Ekhidna)
Derived from the reference map by orthology, which does not show that the pathway is active here.
Only part of this genome's gene assignments is listed here.
Class: Environmental Information Processing > Signal transduction

Genes
* rpoN (ACL8WY_06645): RNA polymerase sigma-54 factor [K03092]
